CLPX: predicted functional interactions
Reactome functional interaction network. Organism: Homo sapiens.

- CLPX has a predicted functional interaction (classifier score) with HSPA1A (0.89), HSPE1 (0.92), PMPCB (0.88).